Tetrahydrofolate biosynthesis in Halorubrum trapanicum

Class: Cofactor biosynthesis. Proteins placed by automatic annotation (unreviewed entries).

Sub-pathway: 2-amino-4-hydroxy-6-hydroxymethyl-7,8-dihydropteridine diphosphate from 7,8-dihydroneopterin triphosphate
Step 3 of 4: dihydroneopterin aldolase (EC 4.1.2.25). Genes: mptD (J2744_002440, A0A8J7R9F9)
  7,8-dihydroneopterin = 6-hydroxymethyl-7,8-dihydropterin + glycolaldehyde [RHEA:10540]
Step 4 of 4: 2-amino-4-hydroxy-6-hydroxymethyldihydropteridine diphosphokinase (EC 2.7.6.3). Genes: mptE (J2744_000088, A0A8J7UM39)
  6-hydroxymethyl-7,8-dihydropterin + ATP = (7,8-dihydropterin-6-yl)methyl diphosphate + AMP + H(+) [RHEA:11412]
